Sulfate assimilation in Fregetta grallaria

Class: Sulfur metabolism. Proteins placed by automatic annotation (unreviewed entries).

Other members. Genes: Papss1 (FREGRA_R12139, A0A7L3YEK3), Papss2 (FREGRA_R07117, A0A7L3ZCF3)
